Taurine and hypotaurine metabolism - Vagococcus hydrophili
KEGG pathway vhy00430
Organism: Vagococcus hydrophili (Prokaryotes > Bacteria > Bacilli > Vagococcus)
Genes are placed on KEGG's reference pathway by orthology. The organism may not use every step.
Class: Metabolism > Metabolism of other amino acids

## Phosphate acetyltransferase-acetate kinase pathway, acetyl-CoA => acetate (module M00579, complete in this genome)
1) Acetyl-CoA <=> Acetyl phosphate. Acetyl-CoA + Orthophosphate <=> CoA + Acetyl phosphate (R00230, EC 2.3.1.8). Catalysed by phosphate acetyltransferase: pta (G7082_07010); putative phosphotransacetylase: G7082_08995.
2) Acetyl phosphate <=> Acetate. ATP + Acetate <=> ADP + Acetyl phosphate (R00315, EC 2.7.2.1). Catalysed by acetate kinase: G7082_00715, G7082_03680.

## Further reactions
L-Cysteate => Taurine. L-Cysteate <=> Taurine + CO2 (R01682, EC 4.1.1.15). Catalysed by glutamate decarboxylase: G7082_10765.
L-Alanine <=> Pyruvate. L-Alanine + NAD+ + H2O <=> Pyruvate + Ammonia + NADH + H+ (R00396, EC 1.4.1.1). Catalysed by alanine dehydrogenase: ald (G7082_11055).
3-Sulfino-L-alanine => Hypotaurine. 3-Sulfino-L-alanine <=> Hypotaurine + CO2 (R02466, EC 4.1.1.15). Catalysed by glutamate decarboxylase: G7082_10765.

## Modules complete in this genome
Phosphate acetyltransferase-acetate kinase pathway, acetyl-CoA => acetate (M00579)
